L-serine biosynthesis in Aureobasidium melanogenum CBS 110374

Class: Amino-acid biosynthesis. Proteins placed by automatic annotation (unreviewed entries).

Sub-pathway: L-serine from 3-phospho-D-glycerate
Step 1 of 3: phosphoglycerate dehydrogenase (EC 1.1.1.95); 2-oxoglutarate reductase (EC 1.1.1.399). Genes: M437DRAFT_76120 (A0A074VW54)
  (2R)-3-phosphoglycerate + NAD(+) = 3-phosphooxypyruvate + NADH + H(+) [RHEA:12641]
  (R)-2-hydroxyglutarate + NAD(+) = 2-oxoglutarate + NADH + H(+) [RHEA:49612]
Step 2 of 3: phosphoserine transaminase (EC 2.6.1.52). Genes: M437DRAFT_70000 (A0A074VLF1)
  O-phospho-L-serine + 2-oxoglutarate = 3-phosphooxypyruvate + L-glutamate [RHEA:14329]

Not placed at a step:
Other members. Genes: M437DRAFT_40126 (A0A074W218)
